A KEGG organism pathway
Organism: Bizionia sp. M204 (Prokaryotes > Bacteria > Bacteroidota > Bizionia)
Projected from a reference pathway through KEGG orthologs, so not all of it need apply to this organism.

## Genes
- GMA17_00570: DNA polymerase III subunit epsilon [K02342; EC 2.7.7.7]
- GMA17_02495: exonuclease [K02342; EC 2.7.7.7]
- GMA17_08410: 3'-5' exonuclease [K02342; EC 2.7.7.7]
- dnaE (GMA17_00585): DNA polymerase III subunit alpha [K02337; EC 2.7.7.7]
- dnaE (GMA17_11195): DNA polymerase III subunit alpha [K02337; EC 2.7.7.7]
- GMA17_03595: DNA polymerase III subunit gamma/tau [K02343; EC 2.7.7.7]
- GMA17_12935: DNA polymerase III subunit delta' [K02341; EC 2.7.7.7]
- holA (GMA17_02780): DNA polymerase III subunit delta [K02340; EC 2.7.7.7]
- dnaN (GMA17_03065): DNA polymerase III subunit beta [K02338; EC 2.7.7.7]
- dnaB (GMA17_02160): replicative DNA helicase [K02314; EC 5.6.2.3]
- dnaG (GMA17_00285): DNA primase [K02316; EC 2.7.7.101]
- ssb (GMA17_11560): single-stranded DNA-binding protein [K03111]
- ssb (GMA17_14085): single-stranded DNA-binding protein [K03111]
- GMA17_13520: ribonuclease H [K03469; EC 3.1.26.4]
- GMA17_01005: ribonuclease HII [K03470; EC 3.1.26.4]
- polA (GMA17_14770): DNA polymerase I [K02335; EC 2.7.7.7]
- ligA (GMA17_02385): NAD-dependent DNA ligase LigA [K01972; EC 6.5.1.2]

This pathway is DNA replication - Bizionia sp. M204.
KEGG pathway bia03030
Class: Genetic Information Processing > Replication and repair
